Protein lipoylation via endogenous pathway in Streptomyces venezuelae

Class: Protein modification. Proteins placed by automatic annotation (unreviewed entries).

Sub-pathway: protein N(6)-(lipoyl)lysine from octanoyl-[acyl-carrier-protein]
Step 1 of 2: lipoyl(octanoyl) transferase (EC 2.3.1.181). Genes: lipB (DEJ47_10075, A0A5P2B924), lipB (DEJ47_33550, A0A5P2BJT7)
  octanoyl-[ACP] + L-lysyl-[protein] = N(6)-octanoyl-L-lysyl-[protein] + holo-[ACP] + H(+) [RHEA:17665]
Step 2 of 2: lipoyl synthase (EC 2.8.1.8). Genes: lipA (DEJ47_10080, A0A5P2B9R2)
  [[Fe-S] cluster scaffold protein carrying a second [4Fe-4S](2+) cluster] + N(6)-octanoyl-L-lysyl-[protein] + 2 oxidized [2Fe-2S]-[ferredoxin] + 2 S-adenosyl-L-methionine + 4 H(+) = [[Fe-S] cluster scaffold protein] + N(6)-[(R)-dihydrolipoyl]-L-lysyl-[protein] + 4 Fe(3+) + 2 hydrogen sulfide + 2 5'-deoxyadenosine + 2 L-methionine + 2 reduced [2Fe-2S]-[ferredoxin] [RHEA:16585]
